Organism: Triticum turgidum
Source: MapMan bin assignment (PLAZA 5.0)

Genes assigned to this bin (1):
- TRITD2Av1G252210

MapMan bin: Protein modification > methylation > protein-S-isoprenylcysteine O-carboxy-methyltransferase
Identifier: 18.10.4
Parent bin: Protein modification > methylation
